Fatty acid biosynthesis in Psychrobacter luti

Class: Lipid metabolism. Proteins placed by automatic annotation (unreviewed entries).

Member: enoyl-[acyl-carrier-protein] reductase (NADH) (EC 1.3.1.9). Genes: FHS24_000433 (A0A839T8Z2)
  a 2,3-saturated acyl-[ACP] + NAD(+) = a (2E)-enoyl-[ACP] + NADH + H(+) [RHEA:10240]
Member: 3-oxoacyl-[acyl-carrier-protein] reductase (EC 1.1.1.100). Genes: FHS24_002224 (A0A839TJN4)
  a (3R)-hydroxyacyl-[ACP] + NADP(+) = a 3-oxoacyl-[ACP] + NADPH + H(+) [RHEA:17397]
Member: beta-ketoacyl-[acyl-carrier-protein] synthase I (EC 2.3.1.41). Genes: FHS24_002417 (A0A839TK93)
  a fatty acyl-[ACP] + malonyl-[ACP] + H(+) = a 3-oxoacyl-[ACP] + holo-[ACP] + CO2 [RHEA:22836]
  (3Z)-decenoyl-[ACP] + malonyl-[ACP] + H(+) = 3-oxo-(5Z)-dodecenoyl-[ACP] + holo-[ACP] + CO2 [RHEA:54940]
Member: beta-ketoacyl-[acyl-carrier-protein] synthase I (EC 2.3.1.41); beta-ketoacyl-[acyl-carrier-protein] synthase II (EC 2.3.1.179). Genes: FHS24_002472 (A0A839TF15)
  a fatty acyl-[ACP] + malonyl-[ACP] + H(+) = a 3-oxoacyl-[ACP] + holo-[ACP] + CO2 [RHEA:22836]
  (9Z)-hexadecenoyl-[ACP] + malonyl-[ACP] + H(+) = 3-oxo-(11Z)-octadecenoyl-[ACP] + holo-[ACP] + CO2 [RHEA:55040]
Other members. Genes: FHS24_000195 (A0A839TC73), acpP (FHS24_002225, A0A839TI28)
